One subsystem of Oleispira_sp__MAG_01__testmultiplegenomes_RAST_fbamodel_SEED_model (TheMEMOLab/SalmonMicrobialGenomeAtlas_SMGA), a genome-scale metabolic model of Oleispira sp.: 20 reactions and 22 genes.
The model file names no subsystems; reactions are grouped by the subsystem or pathway that their identifiers have in BiGG, VMH, KEGG or MetaCyc, so a group may be only a fragment of its pathway.

1. ATP:shikimate 3-phosphotransferase, EC 2.7.1.71
   ATP + Shikimate => ADP + H+ + 3-phosphoshikimate  (cytosol_0)
   Genes: Oleispira_sp._MAG_01__testmultiplegenomes.RAST.CDS.1168

2. Phosphoenolpyruvate 3 phosphoshikimate 5 O 1 carboxyvinyl transferase, EC 2.5.1.19
   Phosphoenolpyruvate + 3-phosphoshikimate <=> Phosphate + 5-O--1-Carboxyvinyl-3-phosphoshikimate  (cytosol_0)
   Genes: Oleispira_sp._MAG_01__testmultiplegenomes.RAST.CDS.800 or Oleispira_sp._MAG_01__testmultiplegenomes.RAST.CDS.800

3. 5 O 1 Carboxyvinyl 3 phosphoshikimate phosphate lyase chorismate forming, EC 4.2.3.5
   5-O--1-Carboxyvinyl-3-phosphoshikimate => Phosphate + Chorismate  (cytosol_0)
   Genes: Oleispira_sp._MAG_01__testmultiplegenomes.RAST.CDS.830

4. Chorismate pyruvate-lyase (amino-accepting), EC 4.1.3.27
   L-Glutamine + Chorismate => Pyruvate + L-Glutamate + H+ + Anthranilate  (cytosol_0)
   Genes: (Oleispira_sp._MAG_01__testmultiplegenomes.RAST.CDS.530 or Oleispira_sp._MAG_01__testmultiplegenomes.RAST.CDS.1207) and (Oleispira_sp._MAG_01__testmultiplegenomes.RAST.CDS.1206 or Oleispira_sp._MAG_01__testmultiplegenomes.RAST.CDS.529)

5. N 5 Phospho D ribosylanthranilate pyrophosphate phosphoribosyl transferase, EC 2.4.2.18
   Anthranilate + PRPP => PPi + H+ + N-5-phosphoribosyl-anthranilate  (cytosol_0)
   Genes: Oleispira_sp._MAG_01__testmultiplegenomes.RAST.CDS.528 or Oleispira_sp._MAG_01__testmultiplegenomes.RAST.CDS.1205

6. N-(5-Phospho-beta-D-ribosyl)anthranilate ketol-isomerase, EC 5.3.1.24
   N-5-phosphoribosyl-anthranilate <=> 1-(2-carboxyphenylamino)-1-deoxyribulose 5-phosphate  (cytosol_0)
   Genes: Oleispira_sp._MAG_01__testmultiplegenomes.RAST.CDS.2091

7. 1 2 Carboxyphenylamino 1 deoxy D ribulose 5 phosphate carboxy lyasecyclizing, EC 4.1.1.48
   H+ + 1-(2-carboxyphenylamino)-1-deoxyribulose 5-phosphate => H2O + CO2 + Indoleglycerol phosphate  (cytosol_0)
   Genes: Oleispira_sp._MAG_01__testmultiplegenomes.RAST.CDS.527 or Oleispira_sp._MAG_01__testmultiplegenomes.RAST.CDS.1204

8. 1S 2R 1 C indol 3 ylglycerol 3 phosphate D glyceraldehyde 3 phosphate lyase, EC 4.1.2.8, 4.2.1.20
   Indoleglycerol phosphate <=> Glyceraldehyde3-phosphate + indol  (cytosol_0)
   Genes: Oleispira_sp._MAG_01__testmultiplegenomes.RAST.CDS.2092 and Oleispira_sp._MAG_01__testmultiplegenomes.RAST.CDS.2093

9. L serine hydro lyase adding indole L tryptophan forming, EC 4.2.1.122, 4.2.1.20
   L-Serine + indol => H2O + L-Tryptophan  (cytosol_0)
   Genes: Oleispira_sp._MAG_01__testmultiplegenomes.RAST.CDS.2092 and Oleispira_sp._MAG_01__testmultiplegenomes.RAST.CDS.2093

10. Chorismate pyruvatemutase, EC 5.4.99.5
   Chorismate => Prephenate  (cytosol_0)
   Genes: Oleispira_sp._MAG_01__testmultiplegenomes.RAST.CDS.802 or (Oleispira_sp._MAG_01__testmultiplegenomes.RAST.CDS.1427 or Oleispira_sp._MAG_01__testmultiplegenomes.RAST.CDS.802)

11. Prephenate:NAD+ oxidoreductase(decarboxylating), EC 1.3.1.12
   NAD + Prephenate => NADH + CO2 + p-hydroxyphenylpyruvate  (cytosol_0)
   Genes: Oleispira_sp._MAG_01__testmultiplegenomes.RAST.CDS.800 or Oleispira_sp._MAG_01__testmultiplegenomes.RAST.CDS.800

12. Prephenate:NADP+ oxidoreductase(decarboxylating), EC 1.3.1.13
   NADP + Prephenate => NADPH + CO2 + p-hydroxyphenylpyruvate  (cytosol_0)
   Genes: Oleispira_sp._MAG_01__testmultiplegenomes.RAST.CDS.800

13. prephenate hydro lyase decarboxylating phenylpyruvate forming, EC 4.2.1.51, 4.2.1.91
   H+ + Prephenate => H2O + CO2 + Phenylpyruvate  (cytosol_0)
   Genes: Oleispira_sp._MAG_01__testmultiplegenomes.RAST.CDS.802 or (Oleispira_sp._MAG_01__testmultiplegenomes.RAST.CDS.1427 or Oleispira_sp._MAG_01__testmultiplegenomes.RAST.CDS.802)

14. chorismate pyruvate lyase amino accepting anthranilate forming, EC 4.1.3.27
   NH3 + Chorismate => H2O + Pyruvate + H+ + Anthranilate  (cytosol_0)
   Genes: (Oleispira_sp._MAG_01__testmultiplegenomes.RAST.CDS.1207 or Oleispira_sp._MAG_01__testmultiplegenomes.RAST.CDS.530) and (Oleispira_sp._MAG_01__testmultiplegenomes.RAST.CDS.529 or Oleispira_sp._MAG_01__testmultiplegenomes.RAST.CDS.1206)

15. Shikimate NADP plus 3 oxidoreductase, EC 1.1.1.25, 1.1.1.282
   NADP + Shikimate <=> NADPH + H+ + 3-Dehydroshikimate  (cytosol_0)
   Genes: Oleispira_sp._MAG_01__testmultiplegenomes.RAST.CDS.3115

16. 3-Dehydroshikimate hydro-lyase, EC 4.2.1.118
   3-Dehydroshikimate => H2O + Protocatechuate  (cytosol_0)
   Genes: Oleispira_sp._MAG_01__testmultiplegenomes.RAST.CDS.3013

17. Phosphoenolpyruvate D erythrose 4 phosphate C 1 carboxyvinyltransferase phosphate hydrolysing 2 carboxy 2 oxoethyl forming, EC 2.5.1.54, 4.1.2.15
   H2O + Phosphoenolpyruvate + D-Erythrose4-phosphate => Phosphate + DAHP  (cytosol_0)
   Genes: Oleispira_sp._MAG_01__testmultiplegenomes.RAST.CDS.121 or Oleispira_sp._MAG_01__testmultiplegenomes.RAST.CDS.2299

18. 2 Dehydro 3 deoxy D arabino heptonate 7 phosphate phosphate lyase cyclyzing, EC 4.2.3.4
   DAHP => Phosphate + 5-Dehydroquinate  (cytosol_0)
   Genes: Oleispira_sp._MAG_01__testmultiplegenomes.RAST.CDS.1167

19. 3-Dehydroquinate hydro-lyase, EC 4.2.1.10
   5-Dehydroquinate => H2O + 3-Dehydroshikimate  (cytosol_0)
   Genes: Oleispira_sp._MAG_01__testmultiplegenomes.RAST.CDS.786

20. L-arogenate:NAD+ oxidoreductase, EC 1.3.1.43, 1.3.1.79
   NAD + Pretyrosine => NADH + CO2 + L-Tyrosine  (cytosol_0)
   Genes: Oleispira_sp._MAG_01__testmultiplegenomes.RAST.CDS.800

Genes: Oleispira_sp._MAG_01__testmultiplegenomes.RAST.CDS.2092, Oleispira_sp._MAG_01__testmultiplegenomes.RAST.CDS.2093, Oleispira_sp._MAG_01__testmultiplegenomes.RAST.CDS.1168, Oleispira_sp._MAG_01__testmultiplegenomes.RAST.CDS.800, Oleispira_sp._MAG_01__testmultiplegenomes.RAST.CDS.1167, Oleispira_sp._MAG_01__testmultiplegenomes.RAST.CDS.530, Oleispira_sp._MAG_01__testmultiplegenomes.RAST.CDS.1207, Oleispira_sp._MAG_01__testmultiplegenomes.RAST.CDS.1206, Oleispira_sp._MAG_01__testmultiplegenomes.RAST.CDS.529, Oleispira_sp._MAG_01__testmultiplegenomes.RAST.CDS.802, Oleispira_sp._MAG_01__testmultiplegenomes.RAST.CDS.1427, Oleispira_sp._MAG_01__testmultiplegenomes.RAST.CDS.3115, Oleispira_sp._MAG_01__testmultiplegenomes.RAST.CDS.830, Oleispira_sp._MAG_01__testmultiplegenomes.RAST.CDS.3013, Oleispira_sp._MAG_01__testmultiplegenomes.RAST.CDS.2091, Oleispira_sp._MAG_01__testmultiplegenomes.RAST.CDS.528, Oleispira_sp._MAG_01__testmultiplegenomes.RAST.CDS.1205, Oleispira_sp._MAG_01__testmultiplegenomes.RAST.CDS.786, Oleispira_sp._MAG_01__testmultiplegenomes.RAST.CDS.121, Oleispira_sp._MAG_01__testmultiplegenomes.RAST.CDS.2299, Oleispira_sp._MAG_01__testmultiplegenomes.RAST.CDS.527, Oleispira_sp._MAG_01__testmultiplegenomes.RAST.CDS.1204

Subsystem: Phenylalanine, tyrosine and tryptophan biosynthesis